Organism: Saccharopolyspora terrae. Proteins placed by automatic annotation (unreviewed entries).

Member: aconitate hydratase (EC 4.2.1.3). Genes: acnA (E1181_12450, A0A4V2YB77)
  citrate = D-threo-isocitrate [RHEA:10336]
Member: 3-isopropylmalate dehydratase (EC 4.2.1.33). Genes: leuC (E1181_18855, A0A4R4VFG1), leuC (E1181_06830, A0A4R4VZ81)
  (2R,3S)-3-isopropylmalate = (2S)-2-isopropylmalate [RHEA:32287]

Pathway: propanoate degradation (organic acid metabolism) in Saccharopolyspora terrae.
